Pyruvate metabolism - Mycoplasmopsis agalactiae PG2
KEGG pathway maa00620
Organism: Mycoplasmopsis agalactiae PG2 (Prokaryotes > Bacteria > Mycoplasmatota > Mycoplasmopsis)
Derived from the reference map by orthology, which does not show that the pathway is active here.
Class: Metabolism > Carbohydrate metabolism

Pyruvate oxidation, pyruvate => acetyl-CoA (module M00307, complete in this genome)
Step 1: Pyruvate + Thiamin diphosphate => 2-(alpha-Hydroxyethyl)thiamine diphosphate. Pyruvate + Thiamin diphosphate <=> 2-(alpha-Hydroxyethyl)thiamine diphosphate + CO2 (R00014, EC 1.2.4.1). Catalysed by pyruvate dehydrogenase E1 component subunit alpha: pdhA (MAG0930); pyruvate dehydrogenase E1 component subunit beta: pdhB (MAG0940).
Step 2: 2-(alpha-Hydroxyethyl)thiamine diphosphate + Enzyme N6-(lipoyl)lysine <=> [Dihydrolipoyllysine-residue acetyltransferase] S-acetyldihydrolipoyllysine + Thiamin diphosphate (R03270, EC 1.2.4.1). Catalysed by pyruvate dehydrogenase E1 component subunit alpha: pdhA; pyruvate dehydrogenase E1 component subunit beta: pdhB.
Step 3: [Dihydrolipoyllysine-residue acetyltransferase] S-acetyldihydrolipoyllysine <=> Acetyl-CoA + Enzyme N6-(dihydrolipoyl)lysine. Acetyl-CoA + Enzyme N6-(dihydrolipoyl)lysine <=> CoA + [Dihydrolipoyllysine-residue acetyltransferase] S-acetyldihydrolipoyllysine (R02569, EC 2.3.1.12). Catalysed by pyruvate dehydrogenase E2 component (dihydrolipoyllysine-residue acetyltransferase): pdhC (MAG0950).
- Alternative to steps 1-3: Pyruvate => Acetyl-CoA. Pyruvate + CoA + NAD+ <=> Acetyl-CoA + CO2 + NADH + H+ (R00209, EC 1.2.1.104). Catalysed by pyruvate dehydrogenase E1 component subunit alpha: pdhA; pyruvate dehydrogenase E1 component subunit beta: pdhB; dihydrolipoyl dehydrogenase: pdhD (MAG0960); pyruvate dehydrogenase E2 component (dihydrolipoyllysine-residue acetyltransferase): pdhC.
Step 4: Enzyme N6-(dihydrolipoyl)lysine <=> Enzyme N6-(lipoyl)lysine. Enzyme N6-(dihydrolipoyl)lysine + NAD+ <=> Enzyme N6-(lipoyl)lysine + NADH + H+ (R07618, EC 1.8.1.4). Catalysed by dihydrolipoyl dehydrogenase: pdhD.

Phosphate acetyltransferase-acetate kinase pathway, acetyl-CoA => acetate (module M00579, complete in this genome)
Step 1: Acetyl-CoA <=> Acetyl phosphate. Acetyl-CoA + Orthophosphate <=> CoA + Acetyl phosphate (R00230, EC 2.3.1.8). Catalysed by phosphate acetyltransferase: pta (MAG1390), pta (MAG4920).
Step 2: Acetyl phosphate <=> Acetate. ATP + Acetate <=> ADP + Acetyl phosphate (R00315, EC 2.7.2.1). Catalysed by acetate kinase: ackA (MAG1400), ackA (MAG4930).

Further reactions
- Phosphoenolpyruvate => Pyruvate. ATP + Pyruvate <=> ADP + Phosphoenolpyruvate (R00200, EC 2.7.1.40). Catalysed by pyruvate kinase: pyk (MAG1440).
- Phosphoenolpyruvate => Pyruvate. Nucleoside triphosphate + Pyruvate <=> NDP + Phosphoenolpyruvate (R02320, EC 2.7.1.40). Catalysed by pyruvate kinase: pyk.
- (S)-Lactate <=> Pyruvate. (S)-Lactate + NAD+ <=> Pyruvate + NADH + H+ (R00703, EC 1.1.1.27). Catalysed by L-lactate dehydrogenase: ldh (MAG4900).
- Ethanol <=> Acetaldehyde. Ethanol + NAD+ <=> Acetaldehyde + NADH + H+ (R00754, EC 1.1.1.1). Catalysed by alcohol dehydrogenase, propanol-preferring: adhT (MAG4280), adhT (MAG4340).

Modules complete in this genome
- Phosphate acetyltransferase-acetate kinase pathway, acetyl-CoA => acetate (M00579)
- Pyruvate oxidation, pyruvate => acetyl-CoA (M00307)
